Organism: Solanum lycopersicum
Source: MapMan bin assignment (PLAZA 5.0)

Genes assigned to this bin (1):
- LOC101261880 (dihydropyrimidinase)

MapMan bin: Nucleotide metabolism > pyrimidines > catabolism > dihydopyrimidine aminohydrolase (PYD2)
Identifier: 6.2.4.4
Parent bin: Nucleotide metabolism > pyrimidines > catabolism
